One subsystem of AGORA2 Tetragenococcus koreensis NBRC 106072, a genome-scale metabolic model of Tetragenococcus koreensis NBRC 106072, version 2.01: 10 reactions and 16 genes.

1. 6-phospho-beta-galactosidase, EC 3.2.1.85
   H2O + Lactose 6-phosphate <-> 6-Phospho-D-galactose + beta D-glucose  (cytosol)
   Genes: Tetragenococcus_koreensis_NBRC_106072__.RAST.CDS.2058
   MetaNetX MNXR59466

2. galactose-6-phosphate isomerase, EC 5.3.1.26
   6-Phospho-D-galactose <-> D-Tagatose 6-phosphate  (cytosol)
   Genes: Tetragenococcus_koreensis_NBRC_106072__.RAST.CDS.2064 or Tetragenococcus_koreensis_NBRC_106072__.RAST.CDS.2063
   MetaNetX MNXR55526

3. Galactitol-1-phosphate dehydrogenase, EC 1.1.1.251
   Galactitol 1-phosphate + NAD+ <-> H+ + NADH + D-Tagatose 6-phosphate  (cytosol)
   Genes: Tetragenococcus_koreensis_NBRC_106072__.RAST.CDS.631 or Tetragenococcus_koreensis_NBRC_106072__.RAST.CDS.2041
   MetaNetX MNXR2713

4. b-galactosidase, EC 3.2.1.23
   H2O + Lactose -> D-Galactose + D-glucose  (cytosol)
   Genes: Tetragenococcus_koreensis_NBRC_106072__.RAST.CDS.1844
   MetaNetX MNXR93705

5. Galactokinase, EC 2.7.1.6
   ATP + D-Galactose -> ADP + D-galactopyranose 1-phosphate + H+  (cytosol)
   Genes: Tetragenococcus_koreensis_NBRC_106072__.RAST.CDS.481
   MetaNetX MNXR32659

6. Galactose-1-Phosphate Uridylyltransferase, EC 2.7.7.10, 2.7.7.64
   D-galactopyranose 1-phosphate + H+ + UTP <-> Diphosphate + UDP-D-galactose(2-)  (cytosol)
   Genes: Tetragenococcus_koreensis_NBRC_106072__.RAST.CDS.483
   Rhea 14212; KEGG R00502; MetaNetX MNXR100014

7. UDPglucose 4-Epimerase, EC 5.1.3.2
   UDPglucose <-> UDP-D-galactose(2-)  (cytosol)
   Genes: Tetragenococcus_koreensis_NBRC_106072__.RAST.CDS.482 or Tetragenococcus_koreensis_NBRC_106072__.RAST.CDS.2085 or Tetragenococcus_koreensis_NBRC_106072__.RAST.CDS.538
   KEGG R00291; MetaNetX MNXR105057

8. UDPglucose-Hexose-1-Phosphate Uridylyltransferase, EC 2.7.7.12
   D-galactopyranose 1-phosphate + UDPglucose <-> D-Glucose 1-phosphate + UDP-D-galactose(2-)  (cytosol)
   KEGG R00955; MetaNetX MNXR105090

9. UTP-Glucose-1-Phosphate Uridylyltransferase, EC 2.7.7.9
   D-Glucose 1-phosphate + H+ + UTP <-> Diphosphate + UDPglucose  (cytosol)
   Genes: Tetragenococcus_koreensis_NBRC_106072__.RAST.CDS.1672 or Tetragenococcus_koreensis_NBRC_106072__.RAST.CDS.1078
   MetaNetX MNXR69105

10. Tagatose-bisphosphate aldolase, EC 4.1.2.40
   D-Tagatose 1,6-biphosphate <-> Dihydroxyacetone phosphate + Glyceraldehyde 3-phosphate  (cytosol)
   Genes: Tetragenococcus_koreensis_NBRC_106072__.RAST.CDS.2060 or Tetragenococcus_koreensis_NBRC_106072__.RAST.CDS.2246 or Tetragenococcus_koreensis_NBRC_106072__.RAST.CDS.1843
   MetaNetX MNXR51075

Genes: Tetragenococcus_koreensis_NBRC_106072__.RAST.CDS.2058, Tetragenococcus_koreensis_NBRC_106072__.RAST.CDS.2064, Tetragenococcus_koreensis_NBRC_106072__.RAST.CDS.2063, Tetragenococcus_koreensis_NBRC_106072__.RAST.CDS.481, Tetragenococcus_koreensis_NBRC_106072__.RAST.CDS.483, Tetragenococcus_koreensis_NBRC_106072__.RAST.CDS.1672, Tetragenococcus_koreensis_NBRC_106072__.RAST.CDS.1078, Tetragenococcus_koreensis_NBRC_106072__.RAST.CDS.631, Tetragenococcus_koreensis_NBRC_106072__.RAST.CDS.2041, Tetragenococcus_koreensis_NBRC_106072__.RAST.CDS.1844, Tetragenococcus_koreensis_NBRC_106072__.RAST.CDS.2060, Tetragenococcus_koreensis_NBRC_106072__.RAST.CDS.2246, Tetragenococcus_koreensis_NBRC_106072__.RAST.CDS.1843, Tetragenococcus_koreensis_NBRC_106072__.RAST.CDS.482, Tetragenococcus_koreensis_NBRC_106072__.RAST.CDS.2085, Tetragenococcus_koreensis_NBRC_106072__.RAST.CDS.538

Subsystem: Galactose metabolism